A KEGG organism pathway
Organism: Dokdonia sp. 4H-3-7-5 (Prokaryotes > Bacteria > Bacteroidota > Dokdonia)
The steps and any description are KEGG's general ones. This genome's genes are matched to them by orthology.

[Reaction sequence 1]
Step 1: Acetyl-[acyl-carrier protein] + Malonyl-[acyl-carrier protein] => Acetoacetyl-[acp]. Acetyl-[acyl-carrier protein] + Malonyl-[acyl-carrier protein] <=> Acetoacetyl-[acp] + CO2 + Acyl-carrier protein (R04355, EC 2.3.1.179). Catalysed by 3-oxoacyl-[acyl-carrier-protein] synthase II: Krodi_1102, Krodi_0916, Krodi_2528.
Step 2: Acetoacetyl-[acp] <=> (3R)-3-Hydroxybutanoyl-[acyl-carrier protein]. (3R)-3-Hydroxybutanoyl-[acyl-carrier protein] + NADP+ <=> Acetoacetyl-[acp] + NADPH + H+ (R04533, EC 1.1.1.100). Catalysed by 3-oxoacyl-[acyl-carrier protein] reductase: Krodi_2550, Krodi_1915, Krodi_2983, Krodi_2747, Krodi_2980.
Step 3: (3R)-3-Hydroxybutanoyl-[acyl-carrier protein] <=> But-2-enoyl-[acyl-carrier protein]. (3R)-3-Hydroxybutanoyl-[acyl-carrier protein] <=> But-2-enoyl-[acyl-carrier protein] + H2O (R04428, EC 4.2.1.59). Catalysed by 3-hydroxyacyl-[acyl-carrier-protein] dehydratase: Krodi_2527; UDP-3-O-[3-hydroxymyristoyl] N-acetylglucosamine deacetylase / 3-hydroxyacyl-[acyl-carrier-protein] dehydratase: Krodi_2544.
Step 4: But-2-enoyl-[acyl-carrier protein] <=> Butyryl-[acp]. Butyryl-[acp] + NAD+ <=> But-2-enoyl-[acyl-carrier protein] + NADH + H+ (R04429, EC 1.3.1.9). Catalysed by enoyl-[acyl-carrier protein] reductase I: Krodi_0420; enoyl-[acyl-carrier protein] reductase II: Krodi_0023. Alternatively: Butyryl-[acp] + NADP+ <=> But-2-enoyl-[acyl-carrier protein] + NADPH + H+ (R04430, EC 1.3.1.10, 1.3.1.104). Catalysed by enoyl-[acyl-carrier protein] reductase I: Krodi_0420; enoyl-[acyl-carrier protein] reductase III: Krodi_2526.
Step 5: Butyryl-[acp] + Malonyl-[acyl-carrier protein] => 3-Oxohexanoyl-[acp]. Butyryl-[acp] + Malonyl-[acyl-carrier protein] <=> 3-Oxohexanoyl-[acp] + CO2 + Acyl-carrier protein (R04952, EC 2.3.1.179). Catalysed by 3-oxoacyl-[acyl-carrier-protein] synthase II: Krodi_1102, Krodi_0916, Krodi_2528.
Step 6: 3-Oxohexanoyl-[acp] <=> (3R)-3-Hydroxyhexanoyl-[acyl-carrier protein]. (3R)-3-Hydroxyhexanoyl-[acyl-carrier protein] + NADP+ <=> 3-Oxohexanoyl-[acp] + NADPH + H+ (R04953, EC 1.1.1.100). Catalysed by 3-oxoacyl-[acyl-carrier protein] reductase: Krodi_2550, Krodi_1915, Krodi_2983, Krodi_2747, Krodi_2980.
Step 7: (3R)-3-Hydroxyhexanoyl-[acyl-carrier protein] <=> trans-Hex-2-enoyl-[acp]. (3R)-3-Hydroxyhexanoyl-[acyl-carrier protein] <=> trans-Hex-2-enoyl-[acp] + H2O (R04954, EC 4.2.1.59). Catalysed by 3-hydroxyacyl-[acyl-carrier-protein] dehydratase: Krodi_2527; UDP-3-O-[3-hydroxymyristoyl] N-acetylglucosamine deacetylase / 3-hydroxyacyl-[acyl-carrier-protein] dehydratase: Krodi_2544.
Step 8: trans-Hex-2-enoyl-[acp] <=> Hexanoyl-[acp]. Hexanoyl-[acp] + NAD+ <=> trans-Hex-2-enoyl-[acp] + NADH + H+ (R04955, EC 1.3.1.9). Catalysed by enoyl-[acyl-carrier protein] reductase I: Krodi_0420; enoyl-[acyl-carrier protein] reductase II: Krodi_0023. Alternatively: Hexanoyl-[acp] + NADP+ <=> trans-Hex-2-enoyl-[acp] + NADPH + H+ (R04956, EC 1.3.1.10, 1.3.1.104). Catalysed by enoyl-[acyl-carrier protein] reductase I: Krodi_0420; enoyl-[acyl-carrier protein] reductase III: Krodi_2526.
Step 9: Hexanoyl-[acp] + Malonyl-[acyl-carrier protein] => 3-Oxooctanoyl-[acp]. Hexanoyl-[acp] + Malonyl-[acyl-carrier protein] <=> 3-Oxooctanoyl-[acp] + CO2 + Acyl-carrier protein (R04957, EC 2.3.1.179). Catalysed by 3-oxoacyl-[acyl-carrier-protein] synthase II: Krodi_1102, Krodi_0916, Krodi_2528.
Step 10: 3-Oxooctanoyl-[acp] <=> (3R)-3-Hydroxyoctanoyl-[acyl-carrier protein]. (3R)-3-Hydroxyoctanoyl-[acyl-carrier protein] + NADP+ <=> 3-Oxooctanoyl-[acp] + NADPH + H+ (R04536, EC 1.1.1.100). Catalysed by 3-oxoacyl-[acyl-carrier protein] reductase: Krodi_2550, Krodi_1915, Krodi_2983, Krodi_2747, Krodi_2980.
Step 11: (3R)-3-Hydroxyoctanoyl-[acyl-carrier protein] <=> trans-Oct-2-enoyl-[acp]. (3R)-3-Hydroxyoctanoyl-[acyl-carrier protein] <=> trans-Oct-2-enoyl-[acp] + H2O (R04537, EC 4.2.1.59). Catalysed by 3-hydroxyacyl-[acyl-carrier-protein] dehydratase: Krodi_2527; UDP-3-O-[3-hydroxymyristoyl] N-acetylglucosamine deacetylase / 3-hydroxyacyl-[acyl-carrier-protein] dehydratase: Krodi_2544.
Step 12: trans-Oct-2-enoyl-[acp] <=> Octanoyl-[acp]. Octanoyl-[acp] + NAD+ <=> trans-Oct-2-enoyl-[acp] + NADH + H+ (R04958, EC 1.3.1.9). Catalysed by enoyl-[acyl-carrier protein] reductase I: Krodi_0420; enoyl-[acyl-carrier protein] reductase II: Krodi_0023. Alternatively: Octanoyl-[acp] + NADP+ <=> trans-Oct-2-enoyl-[acp] + NADPH + H+ (R04959, EC 1.3.1.10, 1.3.1.104). Catalysed by enoyl-[acyl-carrier protein] reductase I: Krodi_0420; enoyl-[acyl-carrier protein] reductase III: Krodi_2526.
Step 13: Octanoyl-[acp] + Malonyl-[acyl-carrier protein] => 3-Oxodecanoyl-[acp]. Octanoyl-[acp] + Malonyl-[acyl-carrier protein] <=> 3-Oxodecanoyl-[acp] + CO2 + Acyl-carrier protein (R04960, EC 2.3.1.179). Catalysed by 3-oxoacyl-[acyl-carrier-protein] synthase II: Krodi_1102, Krodi_0916, Krodi_2528.
Step 14: 3-Oxodecanoyl-[acp] <=> (3R)-3-Hydroxydecanoyl-[acyl-carrier protein]. (3R)-3-Hydroxydecanoyl-[acyl-carrier protein] + NADP+ <=> 3-Oxodecanoyl-[acp] + NADPH (R04534, EC 1.1.1.100). Catalysed by 3-oxoacyl-[acyl-carrier protein] reductase: Krodi_2550, Krodi_1915, Krodi_2983, Krodi_2747, Krodi_2980.
Step 15: (3R)-3-Hydroxydecanoyl-[acyl-carrier protein] <=> trans-Dec-2-enoyl-[acp]. (3R)-3-Hydroxydecanoyl-[acyl-carrier protein] <=> trans-Dec-2-enoyl-[acp] + H2O (R04535, EC 4.2.1.59). Catalysed by 3-hydroxyacyl-[acyl-carrier-protein] dehydratase: Krodi_2527; UDP-3-O-[3-hydroxymyristoyl] N-acetylglucosamine deacetylase / 3-hydroxyacyl-[acyl-carrier-protein] dehydratase: Krodi_2544.
Step 16: trans-Dec-2-enoyl-[acp] <=> Decanoyl-[acp]. Decanoyl-[acp] + NAD+ <=> trans-Dec-2-enoyl-[acp] + NADH + H+ (R04961, EC 1.3.1.9). Catalysed by enoyl-[acyl-carrier protein] reductase I: Krodi_0420; enoyl-[acyl-carrier protein] reductase II: Krodi_0023. Alternatively: Decanoyl-[acp] + NADP+ <=> trans-Dec-2-enoyl-[acp] + NADPH + H+ (R04962, EC 1.3.1.10, 1.3.1.104). Catalysed by enoyl-[acyl-carrier protein] reductase I: Krodi_0420; enoyl-[acyl-carrier protein] reductase III: Krodi_2526.
Step 17: Decanoyl-[acp] + Malonyl-[acyl-carrier protein] => 3-Oxododecanoyl-[acp]. Decanoyl-[acp] + Malonyl-[acyl-carrier protein] <=> 3-Oxododecanoyl-[acp] + CO2 + Acyl-carrier protein (R04963, EC 2.3.1.179). Catalysed by 3-oxoacyl-[acyl-carrier-protein] synthase II: Krodi_1102, Krodi_0916, Krodi_2528.
Step 18: 3-Oxododecanoyl-[acp] <=> (3R)-3-Hydroxydodecanoyl-[acyl-carrier protein]. (3R)-3-Hydroxydodecanoyl-[acyl-carrier protein] + NADP+ <=> 3-Oxododecanoyl-[acp] + NADPH + H+ (R04964, EC 1.1.1.100). Catalysed by 3-oxoacyl-[acyl-carrier protein] reductase: Krodi_2550, Krodi_1915, Krodi_2983, Krodi_2747, Krodi_2980.
Step 19: (3R)-3-Hydroxydodecanoyl-[acyl-carrier protein] <=> trans-Dodec-2-enoyl-[acp]. (3R)-3-Hydroxydodecanoyl-[acyl-carrier protein] <=> trans-Dodec-2-enoyl-[acp] + H2O (R04965, EC 4.2.1.59). Catalysed by 3-hydroxyacyl-[acyl-carrier-protein] dehydratase: Krodi_2527; UDP-3-O-[3-hydroxymyristoyl] N-acetylglucosamine deacetylase / 3-hydroxyacyl-[acyl-carrier-protein] dehydratase: Krodi_2544.
Step 20: trans-Dodec-2-enoyl-[acp] <=> Dodecanoyl-[acyl-carrier protein]. Dodecanoyl-[acyl-carrier protein] + NAD+ <=> trans-Dodec-2-enoyl-[acp] + NADH + H+ (R04724, EC 1.3.1.9). Catalysed by enoyl-[acyl-carrier protein] reductase I: Krodi_0420; enoyl-[acyl-carrier protein] reductase II: Krodi_0023. Alternatively: Dodecanoyl-[acyl-carrier protein] + NADP+ <=> trans-Dodec-2-enoyl-[acp] + NADPH + H+ (R04725, EC 1.3.1.10, 1.3.1.104). Catalysed by enoyl-[acyl-carrier protein] reductase I: Krodi_0420; enoyl-[acyl-carrier protein] reductase III: Krodi_2526.
Step 21: Dodecanoyl-[acyl-carrier protein] + Malonyl-[acyl-carrier protein] => 3-Oxotetradecanoyl-[acp]. Dodecanoyl-[acyl-carrier protein] + Malonyl-[acyl-carrier protein] <=> 3-Oxotetradecanoyl-[acp] + CO2 + Acyl-carrier protein (R04726, EC 2.3.1.179). Catalysed by 3-oxoacyl-[acyl-carrier-protein] synthase II: Krodi_1102, Krodi_0916, Krodi_2528.
Step 22: 3-Oxotetradecanoyl-[acp] <=> (3R)-3-Hydroxytetradecanoyl-[acyl-carrier protein]. (3R)-3-Hydroxytetradecanoyl-[acyl-carrier protein] + NADP+ <=> 3-Oxotetradecanoyl-[acp] + NADPH + H+ (R04566, EC 1.1.1.100). Catalysed by 3-oxoacyl-[acyl-carrier protein] reductase: Krodi_2550, Krodi_1915, Krodi_2983, Krodi_2747, Krodi_2980.
Step 23: (3R)-3-Hydroxytetradecanoyl-[acyl-carrier protein] <=> trans-Tetradec-2-enoyl-[acp]. (3R)-3-Hydroxytetradecanoyl-[acyl-carrier protein] <=> trans-Tetradec-2-enoyl-[acp] + H2O (R04568, EC 4.2.1.59). Catalysed by 3-hydroxyacyl-[acyl-carrier-protein] dehydratase: Krodi_2527; UDP-3-O-[3-hydroxymyristoyl] N-acetylglucosamine deacetylase / 3-hydroxyacyl-[acyl-carrier-protein] dehydratase: Krodi_2544.
Step 24: trans-Tetradec-2-enoyl-[acp] <=> Tetradecanoyl-[acp]. Tetradecanoyl-[acp] + NAD+ <=> trans-Tetradec-2-enoyl-[acp] + NADH + H+ (R04966, EC 1.3.1.9). Catalysed by enoyl-[acyl-carrier protein] reductase I: Krodi_0420; enoyl-[acyl-carrier protein] reductase II: Krodi_0023. Alternatively: Tetradecanoyl-[acp] + NADP+ <=> trans-Tetradec-2-enoyl-[acp] + NADPH + H+ (R04967, EC 1.3.1.10, 1.3.1.104). Catalysed by enoyl-[acyl-carrier protein] reductase I: Krodi_0420; enoyl-[acyl-carrier protein] reductase III: Krodi_2526.
Step 25: Tetradecanoyl-[acp] + Malonyl-[acyl-carrier protein] => 3-Oxohexadecanoyl-[acp]. Tetradecanoyl-[acp] + Malonyl-[acyl-carrier protein] <=> 3-Oxohexadecanoyl-[acp] + CO2 + Acyl-carrier protein (R04968, EC 2.3.1.179). Catalysed by 3-oxoacyl-[acyl-carrier-protein] synthase II: Krodi_1102, Krodi_0916, Krodi_2528.
Step 26: 3-Oxohexadecanoyl-[acp] <=> (3R)-3-Hydroxypalmitoyl-[acyl-carrier protein]. (3R)-3-Hydroxypalmitoyl-[acyl-carrier protein] + NADP+ <=> 3-Oxohexadecanoyl-[acp] + NADPH + H+ (R04543, EC 1.1.1.100). Catalysed by 3-oxoacyl-[acyl-carrier protein] reductase: Krodi_2550, Krodi_1915, Krodi_2983, Krodi_2747, Krodi_2980.
Step 27: (3R)-3-Hydroxypalmitoyl-[acyl-carrier protein] <=> trans-Hexadec-2-enoyl-[acp]. (3R)-3-Hydroxypalmitoyl-[acyl-carrier protein] <=> trans-Hexadec-2-enoyl-[acp] + H2O (R04544, EC 4.2.1.59). Catalysed by 3-hydroxyacyl-[acyl-carrier-protein] dehydratase: Krodi_2527; UDP-3-O-[3-hydroxymyristoyl] N-acetylglucosamine deacetylase / 3-hydroxyacyl-[acyl-carrier-protein] dehydratase: Krodi_2544.
Step 28: trans-Hexadec-2-enoyl-[acp] <=> Hexadecanoyl-[acp]. Hexadecanoyl-[acp] + NAD+ <=> trans-Hexadec-2-enoyl-[acp] + NADH + H+ (R04969, EC 1.3.1.9). Catalysed by enoyl-[acyl-carrier protein] reductase I: Krodi_0420; enoyl-[acyl-carrier protein] reductase II: Krodi_0023. Alternatively: Hexadecanoyl-[acp] + NADP+ <=> trans-Hexadec-2-enoyl-[acp] + NADPH + H+ (R04970, EC 1.3.1.10, 1.3.1.104). Catalysed by enoyl-[acyl-carrier protein] reductase I: Krodi_0420; enoyl-[acyl-carrier protein] reductase III: Krodi_2526.

[Reaction sequence 2 (genes listed for only part of it)]
Step 1: Acetyl-CoA <=> Malonyl-CoA. ATP + Acetyl-CoA + HCO3- <=> ADP + Orthophosphate + Malonyl-CoA (R00742, EC 6.4.1.2). Catalysed by acetyl-CoA carboxylase, biotin carboxylase subunit: Krodi_0661; acetyl-CoA carboxylase carboxyl transferase subunit alpha: Krodi_1798; acetyl-CoA carboxylase carboxyl transferase subunit beta: Krodi_0487; acetyl-CoA carboxylase biotin carboxyl carrier protein: Krodi_0662.
Step 2: Malonyl-CoA => Malonyl-[acyl-carrier protein]. Malonyl-CoA + Acyl-carrier protein <=> CoA + Malonyl-[acyl-carrier protein] (R01626, EC 2.3.1.39). Catalysed by [acyl-carrier-protein] S-malonyltransferase: Krodi_0788.
Step 3: From the substrate of step 1: Acetyl-CoA => Acetyl-[acyl-carrier protein]. Reaction R01624. No gene is listed for this step.
Step 4: Acetyl-[acyl-carrier protein] + Malonyl-[acyl-carrier protein] => Acetoacetyl-[acp]. Reaction R04355 (Krodi_1102, Krodi_0916, Krodi_2528), as in step 1 of reaction sequence 1.
Alternative to steps 3-4: Acetyl-CoA + Malonyl-[acyl-carrier protein] => Acetoacetyl-[acp]. Acetyl-CoA + Malonyl-[acyl-carrier protein] <=> Acetoacetyl-[acp] + CoA + CO2 (R10707, EC 2.3.1.180). Catalysed by 3-oxoacyl-[acyl-carrier-protein] synthase III: Krodi_0663, Krodi_0564, Krodi_0168.

[Further reactions]
Hexadecanoic acid => Palmitoyl-CoA. ATP + Hexadecanoic acid + CoA <=> AMP + Palmitoyl-CoA + Diphosphate (R01280, EC 6.2.1.3). Catalysed by long-chain-fatty-acid---CoA ligase: Krodi_2733, Krodi_0956.
Acyl-[acyl-carrier protein] + Malonyl-[acyl-carrier protein] => 3-Oxoacyl-[acyl-carrier protein]. Acyl-[acyl-carrier protein] + Malonyl-[acyl-carrier protein] <=> 3-Oxoacyl-[acyl-carrier protein] + CO2 + Acyl-carrier protein (R02768, EC 2.3.1.179). Catalysed by 3-oxoacyl-[acyl-carrier-protein] synthase II: Krodi_1102, Krodi_0916, Krodi_2528.
3-Oxoacyl-[acyl-carrier protein] <=> (3R)-3-Hydroxyacyl-[acyl-carrier protein]. (3R)-3-Hydroxyacyl-[acyl-carrier protein] + NADP+ <=> 3-Oxoacyl-[acyl-carrier protein] + NADPH + H+ (R02767, EC 1.1.1.100). Catalysed by 3-oxoacyl-[acyl-carrier protein] reductase: Krodi_2550, Krodi_1915, Krodi_2983, Krodi_2747, Krodi_2980.
(3R)-3-Hydroxyacyl-[acyl-carrier protein] <=> trans-2,3-Dehydroacyl-[acyl-carrier protein]. (3R)-3-Hydroxyacyl-[acyl-carrier protein] <=> trans-2,3-Dehydroacyl-[acyl-carrier protein] + H2O (R10208, EC 4.2.1.59). Catalysed by 3-hydroxyacyl-[acyl-carrier-protein] dehydratase: Krodi_2527; UDP-3-O-[3-hydroxymyristoyl] N-acetylglucosamine deacetylase / 3-hydroxyacyl-[acyl-carrier-protein] dehydratase: Krodi_2544.
trans-2,3-Dehydroacyl-[acyl-carrier protein] <=> Acyl-[acyl-carrier protein]. Acyl-[acyl-carrier protein] + NAD+ <=> trans-2,3-Dehydroacyl-[acyl-carrier protein] + NADH + H+ (R01403, EC 1.3.1.9). Catalysed by enoyl-[acyl-carrier protein] reductase I: Krodi_0420; enoyl-[acyl-carrier protein] reductase II: Krodi_0023.
trans-2,3-Dehydroacyl-[acyl-carrier protein] <=> Acyl-[acyl-carrier protein]. Acyl-[acyl-carrier protein] + NADP+ <=> trans-2,3-Dehydroacyl-[acyl-carrier protein] + NADPH + H+ (R01404, EC 1.3.1.10, 1.3.1.104). Catalysed by enoyl-[acyl-carrier protein] reductase I: Krodi_0420; enoyl-[acyl-carrier protein] reductase III: Krodi_2526.
Hexadecanoyl-[acp] + Malonyl-[acyl-carrier protein] => 3-Oxostearoyl-[acp]. Hexadecanoyl-[acp] + Malonyl-[acyl-carrier protein] <=> 3-Oxostearoyl-[acp] + Acyl-carrier protein + CO2 (R07762, EC 2.3.1.179). Catalysed by 3-oxoacyl-[acyl-carrier-protein] synthase II: Krodi_1102, Krodi_0916, Krodi_2528.
3-Oxostearoyl-[acp] <=> (3R)-3-Hydroxyoctadecanoyl-[acyl-carrier protein]. 3-Oxostearoyl-[acp] + NADPH + H+ <=> (3R)-3-Hydroxyoctadecanoyl-[acyl-carrier protein] + NADP+ (R07763, EC 1.1.1.100). Catalysed by 3-oxoacyl-[acyl-carrier protein] reductase: Krodi_2550, Krodi_1915, Krodi_2983, Krodi_2747, Krodi_2980.
(3R)-3-Hydroxyoctadecanoyl-[acyl-carrier protein] <=> (2E)-Octadecenoyl-[acp]. (3R)-3-Hydroxyoctadecanoyl-[acyl-carrier protein] <=> (2E)-Octadecenoyl-[acp] + H2O (R07764, EC 2.3.1.-, 4.2.1.-). Catalysed by 3-hydroxyacyl-[acyl-carrier-protein] dehydratase: Krodi_2527.
(2E)-Octadecenoyl-[acp] <=> Octadecanoyl-[acyl-carrier protein]. (2E)-Octadecenoyl-[acp] + NADH + H+ <=> Octadecanoyl-[acyl-carrier protein] + NAD+ (R07765, EC 1.3.1.9). Catalysed by enoyl-[acyl-carrier protein] reductase I: Krodi_0420; enoyl-[acyl-carrier protein] reductase II: Krodi_0023.
Long-chain fatty acid => Long-chain acyl-CoA. ATP + Long-chain fatty acid + CoA <=> AMP + Diphosphate + Long-chain acyl-CoA (R00390, EC 6.2.1.3). Catalysed by long-chain-fatty-acid---CoA ligase: Krodi_2733, Krodi_0956.

[Other genes on the map]
Krodi_2529: acyl carrier protein [K02078]
Krodi_1103: acyl carrier protein [K02078]

[Compounds on the reference map, across all species]
Acetyl-CoA; Malonyl-CoA; Palmitoyl-CoA; Acyl-[acyl-carrier protein]; Acyl-carrier protein; Hexadecanoic acid; Malonate; Long-chain fatty acid; 3-Oxoacyl-[acyl-carrier protein]; trans-2,3-Dehydroacyl-[acyl-carrier protein]; (9Z)-Octadecenoic acid; Oleoyl-[acyl-carrier protein]; Malonyl-[acyl-carrier protein]; (3R)-3-Hydroxyacyl-[acyl-carrier protein]; Octadecanoic acid; Decanoic acid; Dodecanoic acid; Long-chain acyl-CoA; Acetyl-[acyl-carrier protein]; Octadecanoyl-[acyl-carrier protein]; cis-Dec-3-enoyl-[acp]; But-2-enoyl-[acyl-carrier protein]; (3R)-3-Hydroxybutanoyl-[acyl-carrier protein]; (3R)-3-Hydroxydecanoyl-[acyl-carrier protein]; (3R)-3-Hydroxyoctanoyl-[acyl-carrier protein]; (3R)-3-Hydroxypalmitoyl-[acyl-carrier protein]; (3R)-3-Hydroxytetradecanoyl-[acyl-carrier protein]; Dodecanoyl-[acyl-carrier protein]; Acetoacetyl-[acp]; Butyryl-[acp]; 3-Oxohexanoyl-[acp]; (3R)-3-Hydroxyhexanoyl-[acyl-carrier protein]; trans-Hex-2-enoyl-[acp]; Hexanoyl-[acp]; 3-Oxooctanoyl-[acp]; trans-Oct-2-enoyl-[acp]; Octanoyl-[acp]; 3-Oxodecanoyl-[acp]; trans-Dec-2-enoyl-[acp]; Decanoyl-[acp]; 3-Oxododecanoyl-[acp]; (3R)-3-Hydroxydodecanoyl-[acyl-carrier protein]; trans-Dodec-2-enoyl-[acp]; 3-Oxotetradecanoyl-[acp]; trans-Tetradec-2-enoyl-[acp]; Tetradecanoyl-[acp]; 3-Oxohexadecanoyl-[acp]; trans-Hexadec-2-enoyl-[acp]; Hexadecanoyl-[acp]; Octanoic acid; Tetradecanoic acid; (9Z)-Hexadecenoic acid; 3-Oxostearoyl-[acp]; (3R)-3-Hydroxyoctadecanoyl-[acyl-carrier protein]; (2E)-Octadecenoyl-[acp]; Hexadecenoyl-[acyl-carrier protein]; Long-chain acyl-[acyl-carrier protein]; n-7 Unsaturated acyl-[acyl-carrier protein]

Name of this pathway: Fatty acid biosynthesis - Dokdonia sp. 4H-3-7-5
KEGG pathway kdi00061
Class: Metabolism > Lipid metabolism

[Modules complete in this genome]
beta-Oxidation, acyl-CoA synthesis (M00086)
Fatty acid biosynthesis, initiation (M00082)
Fatty acid biosynthesis, elongation (M00083)

[Related pathways]
Citrate cycle (TCA cycle); Fatty acid degradation; beta-Alanine metabolism; Glycerolipid metabolism; Glycerophospholipid metabolism; Pyruvate metabolism; Lipoic acid metabolism
